Organism: Ureibacillus manganicus DSM 26584. Proteins placed by automatic annotation (unreviewed entries).

Member: anhydro-N-acetylmuramic acid kinase (EC 2.7.1.170). Genes: anmK (CD29_13805, A0A0A3HYP4)
  1,6-anhydro-N-acetyl-beta-muramate + ATP + H2O = N-acetyl-D-muramate 6-phosphate + ADP + H(+) [RHEA:24952]

Pathway: peptidoglycan recycling (cell wall biogenesis) in Ureibacillus manganicus DSM 26584.
